# Chromatin organisation > DNA methylation > RNA-independent DNA methylation > DNA chromomethylase (CMT)

Organism: Panicum hallii
Source: MapMan bin assignment (PLAZA 5.0)

Genes assigned to this bin (2):
- Pahal.9G360100
- Pahal.3G074800

Identifier: 12.5.2.4
Parent bin: Chromatin organisation > DNA methylation > RNA-independent DNA methylation
